Organism: Parastrongyloides trichosuri. Proteins placed by automatic annotation (unreviewed entries).

Member: deoxyhypusine monooxygenase (EC 1.14.99.29). Genes: A0A0N5A1F3
  [eIF5A protein]-deoxyhypusine + AH2 + O2 = [eIF5A protein]-hypusine + A + H2O [RHEA:14101]

Pathway: eIF5A hypusination (protein modification) in Parastrongyloides trichosuri.
